Organism: Aquirufa nivalisilvae. Proteins placed by automatic annotation (unreviewed entries).

Sub-pathway: phenylpyruvate from prephenate
Step 1 of 1: prephenate dehydratase (EC 4.2.1.51); chorismate mutase (EC 5.4.99.5). Genes: pheA (HME7025_01413, A0A2S2DW52)
  prephenate + H(+) = 3-phenylpyruvate + CO2 + H2O [RHEA:21648]
  chorismate = prephenate [RHEA:13897]

Pathway: L-phenylalanine biosynthesis (amino-acid biosynthesis) in Aquirufa nivalisilvae.
